GMP biosynthesis in Histidinibacterium lentulum

Class: Purine metabolism. Proteins placed by automatic annotation (unreviewed entries).

Sub-pathway: GMP from XMP (L-Gln route)
Step 1 of 1: GMP synthase (glutamine-hydrolyzing) (EC 6.3.5.2). Genes: guaA (EAT49_01975, A0A3N2R9N5)
  XMP + L-glutamine + ATP + H2O = GMP + L-glutamate + AMP + diphosphate + 2 H(+) [RHEA:11680]
